Organism: Actinia tenebrosa. Proteins placed by automatic annotation (unreviewed entries).

Other members. Genes: LOC116302981 (A0A6P8IPI9)

Pathway: peptidoglycan biosynthesis (cell wall biogenesis) in Actinia tenebrosa.
